# Protein biosynthesis > organelle machinery > plastidial ribosome biogenesis > small ribosomal subunit proteome > component uS7c

Organism: Physcomitrium patens
Source: MapMan bin assignment (MapMan store resource 542)

Genes assigned to this bin (1):
- q6yxs0|rr7_phypa

Identifier: 17.6.2.3.7
Parent bin: Protein biosynthesis > organelle machinery > plastidial ribosome biogenesis > small ribosomal subunit proteome
